EMBL GEMs Mycobacterium elephantis Lipa: Putative Transporters
Organism: Mycobacterium elephantis Lipa
4 reactions.
The model file names no subsystems; reactions are grouped by the subsystem or pathway that their identifiers have in BiGG, VMH, KEGG or MetaCyc, so a group may be only a fragment of its pathway.

1. Cyanate transport via proton symport
   Cyanate [extracellular space] + H+ [extracellular space] => Cyanate [cytosol] + H+ [cytosol]

2. D-glucarate transport via proton symport, reversible
   D-Glucarate [extracellular space] + H+ [extracellular space] <=> D-Glucarate [cytosol] + H+ [cytosol]

3. 3-hydroxycinnamic acid transport via proton symport, reversible
   3-hydroxycinnamic acid [extracellular space] + H+ [extracellular space] <=> 3-hydroxycinnamic acid [cytosol] + H+ [cytosol]

4. 3-(3-hydroxyphenyl)propionate transport via proton symport, reversible
   3-(3-hydroxy-phenyl)propionate [extracellular space] + H+ [extracellular space] <=> 3-(3-hydroxy-phenyl)propionate [cytosol] + H+ [cytosol]